Organism: Ctenopharyngodon idella. Proteins placed by automatic annotation (unreviewed entries).

Member: hexokinase (EC 2.7.1.1); glucokinase (EC 2.7.1.2). Genes: GK (D3WGD5)
  D-glucose + ATP = D-glucose 6-phosphate + ADP + H(+) [RHEA:17825]
  a D-hexose + ATP = a D-hexose 6-phosphate + ADP + H(+) [RHEA:22740]
  D-fructose + ATP = D-fructose 6-phosphate + ADP + H(+) [RHEA:16125]
  D-mannose + ATP = D-mannose 6-phosphate + ADP + H(+) [RHEA:11028]

Pathway: hexose metabolism (carbohydrate metabolism) in Ctenopharyngodon idella.
